Pathway: Carbon fixation in photosynthetic organisms - Bifidobacterium dentium Bd1
KEGG pathway bde00710
Organism: Bifidobacterium dentium Bd1 (Prokaryotes > Bacteria > Actinomycetota > Bifidobacterium)
The steps and any description are KEGG's general ones. This genome's genes are matched to them by orthology.
Class: Metabolism > Energy metabolism

Reductive pentose phosphate cycle (Calvin cycle) (module M00165, partly present):
1. CO2 + D-Ribulose 1,5-bisphosphate => 3-Phospho-D-glycerate. Reaction R00024. No gene is listed for this step.
2. 3-Phospho-D-glycerate => 3-Phospho-D-glyceroyl phosphate. ATP + 3-Phospho-D-glycerate <=> ADP + 3-Phospho-D-glyceroyl phosphate (R01512, EC 2.7.2.3). Catalysed by phosphoglycerate kinase: BDP_1136.
3. 3-Phospho-D-glyceroyl phosphate => D-Glyceraldehyde 3-phosphate. D-Glyceraldehyde 3-phosphate + Orthophosphate + NAD+ <=> 3-Phospho-D-glyceroyl phosphate + NADH + H+ (R01061, EC 1.2.1.12). Catalysed by glyceraldehyde 3-phosphate dehydrogenase (phosphorylating): gap (BDP_1514).
4. D-Glyceraldehyde 3-phosphate <=> Glycerone phosphate (R01015, EC 5.3.1.1). Catalysed by triosephosphate isomerase (TIM): BDP_1139.
5. D-Glyceraldehyde 3-phosphate + Glycerone phosphate => D-Fructose 1,6-bisphosphate. D-Fructose 1,6-bisphosphate <=> Glycerone phosphate + D-Glyceraldehyde 3-phosphate (R01068, EC 4.1.2.13). Catalysed by fructose-bisphosphate aldolase, class II: fba (BDP_0087).
6. D-Fructose 1,6-bisphosphate => D-Fructose 6-phosphate. Reaction R00762. No gene is listed for this step.
7. D-Fructose 6-phosphate + D-Glyceraldehyde 3-phosphate <=> D-Erythrose 4-phosphate + D-Xylulose 5-phosphate (R01067, EC 2.2.1.1). Catalysed by transketolase: tkt (BDP_1145).
8. D-Erythrose 4-phosphate + Glycerone phosphate => Sedoheptulose 1,7-bisphosphate. Sedoheptulose 1,7-bisphosphate <=> Glycerone phosphate + D-Erythrose 4-phosphate (R01829, EC 4.1.2.13). Catalysed by fructose-bisphosphate aldolase, class II: fba.
9. From the product of step 7: D-Erythrose 4-phosphate + D-Fructose 6-phosphate => Sedoheptulose 7-phosphate + D-Glyceraldehyde 3-phosphate. Sedoheptulose 7-phosphate + D-Glyceraldehyde 3-phosphate <=> D-Erythrose 4-phosphate + D-Fructose 6-phosphate (R08575, EC 2.2.1.2). Catalysed by transaldolase: BDP_1144.
10. From the product of step 8: Sedoheptulose 1,7-bisphosphate => Sedoheptulose 7-phosphate. Reaction R01845. No gene is listed for this step.
11. Sedoheptulose 7-phosphate + D-Glyceraldehyde 3-phosphate <=> D-Ribose 5-phosphate + D-Xylulose 5-phosphate (R01641, EC 2.2.1.1). Catalysed by transketolase: tkt.
12. D-Ribose 5-phosphate <=> D-Ribulose 5-phosphate (R01056, EC 5.3.1.6). Catalysed by ribose 5-phosphate isomerase A: rpi (BDP_0477).
13. From the product of step 11: D-Xylulose 5-phosphate => D-Ribulose 5-phosphate. D-Ribulose 5-phosphate <=> D-Xylulose 5-phosphate (R01529, EC 5.1.3.1). Catalysed by ribulose-phosphate 3-epimerase: rpe1 (BDP_1189).
14. D-Ribulose 5-phosphate => D-Ribulose 1,5-bisphosphate. Reaction R01523. No gene is listed for this step.

Further reactions:
  Phosphoenolpyruvate => Oxaloacetate. Orthophosphate + Oxaloacetate <=> H2O + Phosphoenolpyruvate + CO2 (R00345, EC 4.1.1.31). Catalysed by phosphoenolpyruvate carboxylase: BDP_0023.
